D-alanine biosynthesis in Afipia massiliensis

Class: Amino-acid biosynthesis. Proteins placed by automatic annotation (unreviewed entries).

Sub-pathway: D-alanine from L-alanine
Step 1 of 1: alanine racemase (EC 5.1.1.1). Genes: alr (YH63_017180, A0A4U6BV30)
  L-alanine = D-alanine [RHEA:20249]
